Pathway: Teichoic acid biosynthesis - Psychroflexus torquis
KEGG pathway ptq00552
Organism: Psychroflexus torquis (Prokaryotes > Bacteria > Bacteroidota > Psychroflexus)
Projected from a reference pathway through KEGG orthologs, so not all of it need apply to this organism.
Class: Metabolism > Glycan biosynthesis and metabolism

[Reactions]
  di-trans,poly-cis-Undecaprenyl diphosphate => di-trans,poly-cis-Undecaprenyl phosphate. di-trans,poly-cis-Undecaprenyl diphosphate + H2O <=> di-trans,poly-cis-Undecaprenyl phosphate + Orthophosphate (R05627, EC 3.6.1.27). Catalysed by undecaprenyl-diphosphatase: P700755_002217; undecaprenyl-diphosphatase: P700755_000589, P700755_002593.
